One subsystem of EMBL GEMs Psychroflexus tropicus DSM 15496, a genome-scale metabolic model of Psychroflexus tropicus DSM 15496: 67 reactions and 38 genes.
The model file names no subsystems; reactions are grouped by the subsystem or pathway that their identifiers have in BiGG, VMH, KEGG or MetaCyc, so a group may be only a fragment of its pathway.

- (S)-Propane-1,2-diol [extracellular space] <=> (S)-Propane-1,2-diol [cytosol]. S-Propane-1,2-diol facilitated transport, no gene assigned.
- H+ + L-Lactaldehyde + NADH <=> (S)-Propane-1,2-diol + NAD+ in the cytosol. Lacaldehyde reductase (S-propane-1,2-diol forming) (EC 1.1.1.77), encoded by WP_019039193.1.
- D-Ribulose 5-phosphate <=> D-Arabinose 5-phosphate in the cytosol. Arabinose-5-phosphate isomerase (EC 5.3.1.13), encoded by WP_019038920.1.
- N-acetylmuramate 6-phosphate + H2O => N-Acetyl-D-glucosamine 6-phosphate + D-Lactate in the cytosol. N-acetylmuramate 6-phosphate hydrolase (EC 4.2.1.126), encoded by WP_019039585.1.
- N-Acetyl-D-glucosamine 6-phosphate + H2O => Acetate + D-Glucosamine 6-phosphate in the cytosol. N-acetylglucosamine-6-phosphate deacetylase (EC 3.5.1.25), encoded by WP_026302689.1.
- D-Glyceraldehyde + H+ + NADH <=> Glycerol + NAD+ in the cytosol. Alcohol dehydrogenase (glycerol) (EC 1.1.1.72), no gene assigned.
- ATP + Glycerol => ADP + Glycerol 3-phosphate + H+ in the cytosol. Glycerol kinase (EC 2.7.1.30), encoded by WP_019037214.1.
- Glycerol 3-phosphate + NADP+ <=> Dihydroxyacetone phosphate + H+ + NADPH in the cytosol. Glycerol-3-phosphate dehydrogenase (NADP) (EC 1.1.1.94), encoded by WP_019037119.1.
- D-Tagatose 1,6-biphosphate <=> Dihydroxyacetone phosphate + Glyceraldehyde 3-phosphate in the cytosol. Tagatose-bisphosphate aldolase (EC 4.1.2.40), no gene assigned.
- Glycerol 3-phosphate + H2O => Glycerol + Phosphate in the cytosol. Glycerol-3-phosphatase (EC 3.1.3.21), encoded by WP_019039079.1.
- H2O + NADP+ + Propanal => 2 H+ + NADPH + Propionate (n-C3:0) in the cytosol. Aldehyde dehydrogenase (propanal, NADP), encoded by WP_019038410.1.
- ATP + CoA + Propionate (n-C3:0) => ADP + Phosphate + Propanoyl-CoA in the cytosol. Acetate-CoA ligase (ADP-forming) (EC 6.2.1.13), encoded by WP_019039251.1.
- H2O + Oxaloacetate + Propanoyl-CoA => 2-Methylcitrate + CoA + H+ in the cytosol. 2-methylcitrate synthase (EC 2.3.3.5), no gene assigned.
- 2-Methylcitrate => Cis-2-Methylaconitate + H2O in the cytosol. 2-methylcitrate dehydratase (EC 4.2.1.79), no gene assigned.
- Cis-2-Methylaconitate + H2O <=> Methylisocitrate in the cytosol. 2-methylisocitrate dehydratase (EC 4.2.1.99), encoded by WP_019038713.1.
- Methylisocitrate <=> Pyruvate + Succinate in the cytosol. Methylisocitrate lyase (EC 4.1.3.30), no gene assigned.
- Succinyl-CoA + 3-Methylbutanoic acid <=> Succinate + Isovaleryl-CoA in the cytosol. 3-oxoacid CoA-transferase (Succinyl-CoA: 3-methylbutanoate), no gene assigned.
- 4-Methyl-2-oxopentanoate + CoA + Ferredoxin (oxidized form 4:2) <=> CO2 + H+ + Isovaleryl-CoA + Ferredoxin (reduced form 4:2) in the cytosol. 4-methyl-2-oxopentaoate dehydrogenase (ferredoxin), no gene assigned.
- (S)-3-Methyl-2-oxopentanoate + CoA + Ferredoxin (oxidized form 4:2) <=> CO2 + H+ + 2-Methylbutanoyl-CoA + Ferredoxin (reduced form 4:2) in the cytosol. 3-methyl-2-oxopentanoate dehydrogenase (ferredoxin), no gene assigned.
- Allantoate + 2 H+ + 2 H2O => CO2 + 2 Ammonium + (-)-Ureidoglycolate in the cytosol. Allantoate amidohydrolase (EC 3.5.3.9), no gene assigned.
- D Arabinose <=> D-Ribulose in the cytosol. L-fucose isomerase (EC 5.3.1.3), encoded by WP_019038826.1.
- Cytidine + H2O => Cytosine + D-Ribose in the cytosol. Cytidine hydrolase (EC 3.2.2.8), encoded by WP_019037544.1.
- ATP + D-Ribose => ADP + H+ + Alpha-D-Ribose 5-phosphate in the cytosol. Ribokinase (EC 2.7.1.15), no gene assigned.
- H2O + Alpha-D-Ribose 5-phosphate => Phosphate + D-Ribose in the cytosol. Ribose 5-phosphate phosphatase, encoded by WP_019039079.1.
- Butanoyl-CoA + FAD + H2O + NAD+ => Acetoacetyl-CoA + FADH2 + H+ + NADH in the cytosol. Fatty acid oxidation (Butanoyl-CoA ), no gene assigned.
- ATP + D-Galactose <=> ADP + Alpha-D-Galactose 1-phosphate + H+ in the cytosol. Galactokinase (EC 2.7.1.6), encoded by WP_019038854.1.
- Alpha-D-Galactose 1-phosphate + UDPglucose <=> D-Glucose 1-phosphate + UDPgalactose in the cytosol. UDPglucose--hexose-1-phosphate uridylyltransferase (EC 2.7.7.12), no gene assigned.
- Maltoheptaose + Phosphate <=> D-Glucose 1-phosphate + Maltohexaose in the cytosol. Maltodextrin phosphorylase (maltoheptaose) (EC 2.4.1.1), no gene assigned.
- D-Glucose 1-phosphate <=> D-Glucose 6-phosphate in the cytosol. Phosphoglucomutase (EC 5.4.2.5), encoded by WP_019037979.1 or WP_019039673.1.
- Maltohexaose => Maltotetraosyltrehalose in the cytosol. Maltooligosyltrehalose synthase (maltohexaose), no gene assigned.
- H2O + Maltotetraosyltrehalose => Maltotetraose + Trehalose in the cytosol. Maltooligosyltrehalose trehalohydrolase (maltotetraosyltrehalose), encoded by WP_019039218.1.
- Maltotetraose => Maltosyltrehalose in the cytosol. Maltooligosyltrehalose synthase (maltotetraose), no gene assigned.
- H2O + Maltosyltrehalose => Maltose + Trehalose in the cytosol. Maltooligosyltrehalose trehalohydrolase (maltosyltrehalose), encoded by WP_019039218.1.
- Trehalose <=> Maltose in the cytosol. Maltose trehalose isomerase (EC 5.4.99.16), encoded by WP_019039208.1.
- UDPglucose <=> UDPgalactose in the cytosol. UDPglucose 4-epimerase (EC 5.1.3.2), encoded by WP_019038543.1.
- Galactitol 1-phosphate + NAD+ <=> H+ + NADH + D-Tagatose 6-phosphate in the cytosol. Galactitol-1-phosphate dehydrogenase (EC 1.1.1.251, 1.1.1.), no gene assigned.
- ATP + D-Tagatose 6-phosphate => ADP + H+ + D-Tagatose 1,6-biphosphate in the cytosol. Phosphofructokinase (EC 2.7.1.56), encoded by WP_019039206.1.
- Glycolate + Ubiquinone-8 => Glyoxylate + Ubiquinol-8 in the cytosol. Glycolate oxidase, no gene assigned.
- 2-Demethylmenaquinone 8 + Glycolate => 2-Demethylmenaquinol 8 + Glyoxylate in the cytosol. Glycolate oxidase, no gene assigned.
- H+ + Hydroxypyruvate + NADH => (R)-Glycerate + NAD+ in the cytosol. Hydroxypyruvate reductase (NADH) (EC 1.1.1.81), encoded by WP_019038684.1 or WP_019039440.1.
- Myo-Inositol + NADP+ <=> H+ + NADPH + 2-Inosose in the cytosol. Ketoinositol reductase, encoded by WP_083925460.1.
- H2O + L-Lactaldehyde + NAD+ => 2 H+ + L-Lactate + NADH in the cytosol. Lactaldehyde dehydrogenase (EC 1.2.1.22), encoded by WP_019038410.1.
- Succinyl-CoA => (S)-Methylmalonyl-CoA in the cytosol. Methylmalonyl-CoA mutase, encoded by WP_019038620.1.
- H+ + (S)-Methylmalonyl-CoA => CO2 + Propanoyl-CoA in the cytosol. Methylmalonyl-CoA decarboxylase (EC 4.1.1.9), no gene assigned.
- (R)-Methylmalonyl-CoA <=> (S)-Methylmalonyl-CoA in the cytosol. Methylmalonyl-CoA epimerase (EC 5.1.99.1), encoded by WP_019036978.1.
- Succinyl-CoA => (R)-Methylmalonyl-CoA in the cytosol. Methylmalonyl-CoA mutase (EC 5.4.99.2), encoded by WP_019038620.1.
- ATP + CoA + Phenylacetic acid => AMP + Phenylacetyl-CoA + Diphosphate in the cytosol. Phenylacetate-CoA ligase (EC 6.2.1.30), encoded by WP_019037182.1.
- H+ + NADPH + O2 + Phenylacetyl-CoA => H2O + NADP+ + Ring 1,2-epoxyphenylacetyl-CoA in the cytosol. Ring 1,2-phenylacetyl-CoA epoxidase (NADPH), encoded by WP_019037674.1 and WP_019037896.1 and WP_019037898.1 and WP_019037899.1 and WP_019037900.1.
- Ring 1,2-epoxyphenylacetyl-CoA <=> 2-oxepin-2(3H)-ylideneacetyl-CoA in the cytosol. Ring 1,2-epoxyphenylacetyl-CoA isomerase (oxepin-CoA forming), no gene assigned.
- 2-oxepin-2(3H)-ylideneacetyl-CoA + 2 H2O + NADP+ => 3-oxo-5,6-dehydrosuberyl-CoA + 2 H+ + NADPH in the cytosol. Oxepin-CoA hydrolase/ 3-oxo-5,6-dehydrosuberyl-CoA semialdehyde dehydrogenase (NADP+), encoded by WP_019037911.1.
- 3-oxo-5,6-dehydrosuberyl-CoA + CoA => 2,3-dehydroadipyl-CoA + Acetyl-CoA in the cytosol. 3-oxo-5,6-dehydrosuberyl-CoA thiolase (EC 2.3.1.223), no gene assigned.
- 2,3-dehydroadipyl-CoA + H2O <=> (3S)-3-Hydroxyadipyl-CoA in the cytosol. 2,3-dehydroadipyl-CoA hydratase (EC 4.2.1.17), no gene assigned.
- (3S)-3-Hydroxyadipyl-CoA + NAD+ <=> H+ + NADH + 3-Oxoadipyl-CoA in the cytosol. 3-hydroxyadipyl-CoA dehydrogenase (NAD+) (EC 1.1.1.35), no gene assigned.
- D-Mannose 1-phosphate <=> D-Mannose 6-phosphate in the cytosol. Phosphomannomutase (EC 5.4.2.8), encoded by WP_019038402.1 or WP_019039370.1.
- D-Mannose 6-phosphate <=> D-Fructose 6-phosphate in the cytosol. Mannose-6-phosphate isomerase (EC 5.3.1.8), encoded by WP_019039391.1 or WP_019039552.1.
- D-Fructose 6-phosphate + H2O => D-Fructose + Phosphate in the cytosol. D-fructose 6-phosphate phosphatase, encoded by WP_019039079.1.
- ATP + D-Fructose => ADP + D-Fructose 6-phosphate + H+ in the cytosol. Hexokinase (D-fructose:ATP) (EC 2.7.1.4), no gene assigned.
- D-Glucose <=> D-Fructose in the cytosol. Xylose isomerase (EC 5.3.1.5), no gene assigned.
- H2O + D-Mannose 6-phosphate => D-Mannose + Phosphate in the cytosol. Mannose 6-phosphate phosphatase, encoded by WP_019039079.1.
- ATP + D-Mannose => ADP + H+ + D-Mannose 6-phosphate in the cytosol. Hexokinase (D-mannose:ATP) (EC 2.7.1.7), no gene assigned.
- 2-Deoxy-D-ribose 1-phosphate <=> 2-Deoxy-D-ribose 5-phosphate in the cytosol. Phosphopentomutase 2 (deoxyribose) (EC 5.4.2.7), no gene assigned.
- 2-Deoxy-D-ribose 5-phosphate => Acetaldehyde + Glyceraldehyde 3-phosphate in the cytosol. Deoxyribose-phosphate aldolase (EC 4.1.2.4), encoded by WP_019038762.1.
- Acetaldehyde + H2O + NAD+ => Acetate + 2 H+ + NADH in the cytosol. Aldehyde dehydrogenase (acetaldehyde, NAD) (EC 1.2.1.5), encoded by WP_019037166.1 or WP_019038065.1 or WP_019038410.1 or WP_019039193.1.
- Acetaldehyde + H2O + NADP+ => Acetate + 2 H+ + NADPH in the cytosol. Aldehyde dehydrogenase (acetaldehyde, NADP) (EC 1.2.1.5), encoded by WP_019038410.1.
- H2O + Uridine => D-Ribose + Uracil in the cytosol. Uridine hydrolase (EC 3.2.2.3), encoded by WP_019037544.1.
- D-Xylose <=> D-Xylulose in the cytosol. Xylose isomerase (EC 5.3.1.5), no gene assigned.
- ATP + D-Xylulose => ADP + H+ + D-Xylulose 5-phosphate in the cytosol. Xylulokinase (EC 2.7.1.17), no gene assigned.

Subsystem: Alternate Carbon Metabolism